bZIP48 targets
Arabidopsis thaliana, PlantRegMap

Transcription factor gene: AT2G04038
Family: bZIP
Product: basic leucine-zipper 48
Method: promoter motif matches that lie in conserved elements or pass the FunTFBS conservation filter

Targets with a functional binding site (FunTFBS) (298):
AT5G23280, AT3G18860, CHR4, p24beta2, ENODL7, MSH7, MAPKKK18, AT3G51890, AT3G05260, MSL2, HAOX2, MYB107, AT5G18850, AT3G28430, AT4G14622, PGP1, AT2G39280, RIBA3, ASP3, TIN1, AT4G29960, AT5G60630, AT3G15520, AT3G05430, STY8,
AT5G58090, AT5G53490, LPAT5, AT3G50130, AT1G04420, FKF1, FHY1, AT5G58160, AKR2, AT1G78020, AT1G73170, SKIP6, MAPKKK17, AT5G43400, AT1G11480, DUF6, AT2G40400, AT3G50845, AT4G33980, RABA4a, ABCI21, ERF11, AT4G32330, AT1G30320, ABCG25,
GolS3, COR413-PM2, AT3G61930, BAK1, AT2G04360, SHL1, GI, PLAT2, RKP, AT5G40340, AT3G23080, PSAF, AT2G40480, AT3G11560, PRR5, AT2G30000, Tic62, AT3G07460, PUM18, AT3G13310, AT5G63190, SMO1-2, AT1G42480, AT5G02090, AT1G56220,
AT3G46630, CLC-E, AT2G15695, AT5G59740, AT2G18876, AT4G32285, AT3G50860, GTE8, ACX2, AT4G24231, PYL7, HSA32, CPL3, ACR7, BGLU46, AT4G14500, AT5G19940, AT3G51980, c-NAD-MDH1, MCCA, FBS1, AT2G28940, P58IPK, ZFWD1, AT4G29905,
AT1G51200, AT3G49310, AGY1, AT2G22080, AT4G09060, AT5G63380, STY17, DJ1A, PETE1, RFI2, MIR390a, AT4G25620, FRO3, MEE62, AT3G61826, MBF1C, AT5G51150, PGR5-LIKE A, U3D, Pnsl5, PCL1, AT1G02700, MYB31, CDT1B, AT4G10730,
PUP11, ABCI20, PORB, AT3G25160, AT2G35880, AT3G03680, AT1G64050, AT3G58140, NdhO, FUS9, AT5G40860, PRR3, HAI2, AT1G07870, ERF15, AT5G40660, AT5G55580, AT4G34840, RVE2, GDPD2, AT2G45720, AT5G50460, iPGAM2, AT5G24810, ACR6,
GBF3, AT1G25570, CPSRP54, GRP2B, AT4G39420, AT5G10190, AT5G58100, AT2G39170, AT1G67920, AT1G26270, AT2G14510, AT5G11650, AT2G23790, UNE5, AAH, MC4, AT1G50732, PGRL1B, TROL, SIG4, NAP7, AT3G05425, AT1G12423, ATAF1, AT2G24020,
PDCB5, PSBP-1, AT5G02280, RPS15AD, CRT1b, AT1G22750, OLEO4, CPI1, DAA1, AT1G10090, AT2G28780, AT1G64618, HCF109, AT4G14620, AT3G07940, AT4G00990, RPL27, AT2G41190, PGLP1, AT3G58110, AT3G54680, AT5G01420, AT2G43240, GBF2, AT4G26630,
AT3G13670, AT1G50450, AT5G09445, YCF37, RAD4, AT5G36790, HCF244, AT3G45830, AT2G21960, AT1G76020, SPHK1, TOC1, HTB11, YUC8, GR1, AT2G01900, AT5G65260, ACBP3, PDIL2-3, AT5G11700, PPD1, BBX29, ERD2, AT4G15080, AT1G69570,
AT1G62181, AT4G24920, ARL, AT1G04500, AT5G65120, AT2G33180, SPS3F, AT4G24100, AT5G24060, AT3G14160, BBX32, AT5G24820, RTNLB13, AT4G16660, AT3G56140, AIF1, CLA1, RABA2D, AT4G18335, DREB2C, OXS2, AT2G40420, ALPHA-VPE, AT5G19930, NTMC2T2.1,
CDF3, MRL1, AT5G64970, APR2, AT5G15510, DREB2A, AT5G18390, PRMT4A, AT3G51990, AGO1, NADP-ME4, AT2G18340, PDIL2-2, AT5G53260, CLE40, TBL45, AT1G22160, PUB9, RAB1C, INV-E, TRFL3, CESA1, PRR9, AT5G15500, AT5G55040,
ATXRCC1, AT3G15090, SMO1-1, LHCA4, AT5G52430, SDG14, AT3G10680, AT3G53850, ATSDI1, AT4G21310, HGO, AT5G18380, AT4G17540, PSAG, AT1G20270, Hsp70-2, VAB1, AT1G21670, AT1G70950, AT3G09550, AT4G32480, AT5G45660, ORP1C

Targets with a motif in a conserved element (467):
AAE14, ABCC13, ABCF2, ABCI19, ABIL1, ADK, AE7, AGC1.7, AGL12, AGT3, ALDH2C4, ALDH3I1, AMY3, ANT1, APK2B, APR1, ARF19, ASIL2, AT1G01490, AT1G02670, AT1G03270, AT1G05520, AT1G07820, AT1G07830, AT1G08040,
AT1G09310, AT1G11380, AT1G11880, AT1G13640, AT1G14730, AT1G18270, AT1G18280, AT1G18610, AT1G20225, AT1G20230, AT1G21327, AT1G22930, AT1G23440, AT1G23710, AT1G26790, AT1G27420, AT1G28000, AT1G28281, AT1G32160, AT1G32710, AT1G34340, AT1G44000, AT1G47970, AT1G52320, AT1G53025,
AT1G53400, AT1G54740, AT1G54860, AT1G54870, AT1G56040, AT1G56045, AT1G60380, AT1G60990, AT1G62420, AT1G67360, AT1G67365, AT1G68300, AT1G69890, AT1G72510, AT1G73120, AT1G73560, AT1G73570, AT1G73980, AT1G74730, AT1G75090, AT1G75600, AT1G75730, AT1G77220, AT1G77280, AT1G78280,
AT1G78420, AT1G80570, AT1G80850, AT2G03250, AT2G05765, AT2G07768, AT2G17295, AT2G18193, AT2G19790, AT2G20250, AT2G21780, AT2G23370, AT2G24440, AT2G24550, AT2G25430, AT2G27590, AT2G28720, AT2G29628, AT2G30100, AT2G31800, AT2G31810, AT2G31850, AT2G33250, AT2G33350, AT2G33850,
AT2G34620, AT2G35795, AT2G36030, AT2G36140, AT2G36145, AT2G37240, AT2G37470, AT2G37660, AT2G37870, AT2G38152, AT2G38840, AT2G39950, AT2G39980, AT2G40770, AT2G41250, AT2G41710, AT2G42750, AT2G43390, AT2G43560, AT2G45010, AT2G45412, AT2G45590, AT2G45820, AT2G45910, AT2G46290,
AT2G46300, AT2G47710, AT2G47720, AT3G01570, AT3G03180, AT3G03790, AT3G04830, AT3G05400, AT3G08020, AT3G09690, AT3G11180, AT3G11415, AT3G13040, AT3G13600, AT3G14067, AT3G15536, AT3G15548, AT3G15550, AT3G16990, AT3G20015, AT3G20340, AT3G22440, AT3G22968, AT3G22970, AT3G23700,
AT3G25233, AT3G25240, AT3G26360, AT3G26935, AT3G30460, AT3G45310, AT3G49140, AT3G50690, AT3G50790, AT3G50910, AT3G53040, AT3G53640, AT3G53650, AT3G53668, AT3G53670, AT3G53830, AT3G54500, AT3G54880, AT3G56270, AT3G56320, AT3G56330, AT3G56350, AT3G56360, AT3G57060, AT3G57890,
AT3G58450, AT3G60510, AT3G63460, AT4G00085, AT4G01865, AT4G02720, AT4G02940, AT4G03100, AT4G03150, AT4G04260, AT4G10930, AT4G12170, AT4G13010, AT4G14420, AT4G14720, AT4G14900, AT4G15630, AT4G18220, AT4G18580, AT4G18590, AT4G19480, AT4G21820, AT4G21926, AT4G24110, AT4G27852,
AT4G29390, AT4G29400, AT4G31340, AT4G31510, AT4G32440, AT4G33370, AT4G33380, AT4G34630, AT4G35170, AT4G36600, AT4G36820, AT4G37220, AT4G37380, AT4G37480, AT4G37895, AT4G38401, AT4G39838, AT5G02811, AT5G02960, AT5G02970, AT5G03905, AT5G04000, AT5G06220, AT5G06980, AT5G07090,
AT5G10980, AT5G12940, AT5G13100, AT5G15400, AT5G16550, AT5G17780, AT5G17795, AT5G18320, AT5G18450, AT5G18630, AT5G18650, AT5G19390, AT5G20030, AT5G21222, AT5G21960, AT5G24600, AT5G24970, AT5G24980, AT5G25280, AT5G27920, AT5G39535, AT5G41060, AT5G42510, AT5G42570, AT5G43540,
AT5G44590, AT5G45840, AT5G46295, AT5G46390, AT5G47180, AT5G49138, AT5G51010, AT5G51110, AT5G51260, AT5G52420, AT5G52950, AT5G52960, AT5G53270, AT5G53310, AT5G55180, AT5G55530, AT5G55660, AT5G58620, AT5G58800, AT5G60700, AT5G61190, AT5G62420, AT5G64320, AT5G64910, AT5G65100,
AT5G65300, AT5G65440, AT5G65550, ATATH8, ATCG00450, ATCSA-1, ATMG00960, ATPC1, BAM1, BAM2, BBX27, BCDH BETA1, BIG, BIP1, BIP2, BIP3, BOA, BRCA2B, BRM, BRU6, BT2, BTS, CAB2, CAD5, CALS1,
Cand1, CAT3, CCB3, CCD1, CDG1, CHR17, CIPK22, CLF, CLUB, CNX1, COL2, COR27, COR314-TM2, COR413IM1, COS1, CRN, CRT1a, CSN5B, CSP3, CYP704B1, DAL1, DEAR2, DER2.1, DGD1, DIN4,
DJ1B, DOF6, DWA3, ECA4, EDR1, EDR2, EER4, EMB2279, EMB2744, EMB3012, EMF1, EPR1, ETFQO, ETG1, EXL4, EXLA2, FMO, FTSH8, GATA7, GH3.1, GH3.4, GSTF8, GTE2, GUT1, HEME2,
HMGB3, HMGB6, HON4, HON5, HPR, HSFA3, HSFA7A, HTB2, HVA22E, HVA22K, IKU1, IMK2, IWS1, KICP-02, LBD41, LCV2, LHCB2.2, LHCB5, LHY, LOH1, LrgB, MAN6, MAPKKK14, MBD10, MDAR6,
MEMB11, MGH3, MIPS1, MIR172b, MIR825, MRH1, MRL7-L, MYB105, MYB61, MYC3, NAC046, NAC089, NAC2, NET3A, NF-YA6, NF-YB5, NQR, NTL8, NUFIP, OFP3, OTLD1, OTP81, PAA2, PABN1, PDV1,
PDX1L4, PE11, PERK4, PEX12, PFK2, PHT4;2, PLAT1, PP2-A15, PPX1, PRR7, PRS2, PSAE-1, PSAE-2, PSAK, PSAL, PSAN, PSBX, PSI-P, PTAC16, RAB1A, RAB28, RAP2.9, REN1, RHL2, RIBA2,
RMA1, RMA2, ROPGEF6, RPC14, RVE1, SCO1, SEC22, SK13, SPHK2, SPPA, SQS1, SRF2, SRG3, SWP, TAF14, TCP15, TGA3, THH1, THI1, THIC, Tic22-III, TIM10, TOC132, TOC64-V, TRFL6,
TRM34, UBC10, UBC32, UBP22, UBP7, UCP3, UKL3, UXS3, VAL3, VPS54, WNK6, WRKY42, XID, XRCC4, XTH6, XTH9, YLMG2
